One subsystem of Rhodotorula_sp_JG_1b (RamanLab/Metabolic-Modelling-of-the-ISS-Microbiome), a genome-scale metabolic model of Rhodotorula sp.: 8 reactions and 7 genes.
The model file names no subsystems; reactions are grouped by the subsystem or pathway that their identifiers have in BiGG, VMH, KEGG or MetaCyc, so a group may be only a fragment of its pathway.

1. phosphomevalonate kinase, EC 2.7.4.2
   5-phosphomevalonate + ATP → 5-diphosphomevalonate + ADP  (cytosol)
   Genes: RHOSPDRAFT_29032
   Rhea 16344; KEGG R03245; MetaNetX MNXR103043

2. diphosphomevalonate decarboxylase, EC 4.1.1.33
   5-diphosphomevalonate + ATP → ADP + CO2 + Isopentenyldiphosphate + Phosphate  (cytosol)
   Genes: RHOSPDRAFT_17995
   Rhea 23733, 23735; KEGG R01121; MetaNetX MNXR97776

3. geranyltranstransferase, EC 2.5.1.10
   Geranyldiphosphate + Isopentenyldiphosphate → Farnesyldiphosphate + PPi  (cytosol)
   Genes: RHOSPDRAFT_35771
   Rhea 19364; KEGG R02003; MetaNetX MNXR99634

4. farnesyltranstransferase, EC 2.5.1.29
   Farnesyldiphosphate + Isopentenyldiphosphate → Geranylgeranyl diphosphate + PPi  (cytosol)
   Genes: RHOSPDRAFT_14830
   Rhea 17656, 17654; KEGG R02061; MetaNetX MNXR99650

5. dimethylallyltranstransferase, EC 2.5.1.1
   DMAPP + Isopentenyldiphosphate → Geranyldiphosphate + PPi  (cytosol)
   Genes: RHOSPDRAFT_35771
   Rhea 22411; KEGG R01658; MetaNetX MNXR97512

6. isopentenyl diphosphate D isomerase, EC 5.3.3.2
   Isopentenyldiphosphate ⇌ DMAPP  (cytosol)
   Genes: RHOSPDRAFT_29542
   Rhea 23287; KEGG R01123; MetaNetX MNXR100796

7. trans pentaprenyltranstransferase mitochondrial, EC 2.5.1.33, 2.5.1.-
   Isopentenyldiphosphate + pendp → all-trans-Hexaprenyl diphosphate + PPi  (m0)
   Genes: RHOSPDRAFT_18319
   Rhea 22635; KEGG R05613; MetaNetX MNXR103150

8. Hydroxymethylglutaryl CoA reductase, EC 1.1.1.34
   CoA + Mevalonic acid + 2 NADP ⇌ 2 H+ + HMG-CoA + 2 NADPH  (cytosol)
   Genes: RHOSPDRAFT_29662
   Rhea 15992; KEGG R02082; MetaNetX MNXR141048, MNXR107304

Genes: RHOSPDRAFT_35771, RHOSPDRAFT_29032, RHOSPDRAFT_14830, RHOSPDRAFT_29542, RHOSPDRAFT_18319, RHOSPDRAFT_29662, RHOSPDRAFT_17995

Subsystem: Terpenoid backbone biosynthesis